MapMan bin: Nutrient uptake > nitrogen assimilation > ammonium assimilation > glutamine synthetase activities > cytosolic glutamine synthetase (GLN1)
Species: Triticum aestivum
Database: MapMan bin assignment (PLAZA 5.0)
Identifier: 25.1.4.1.1
Parent bin: Nutrient uptake > nitrogen assimilation > ammonium assimilation > glutamine synthetase activities

Genes assigned to this bin (8):
LOC123138166, LOC123090862, LOC123085134, LOC123087101, LOC123095878, LOC123092924, LOC123098202, LOC123128319
